Organism: Xanthomonas hortorum pv. vitians. Proteins placed by automatic annotation (unreviewed entries).

Sub-pathway: glutathione from L-cysteine and L-glutamate
Step 2 of 2: glutathione synthase (EC 6.3.2.3). Genes: gshB (CFBP498_41380, A0A6V7F0J5)
  gamma-L-glutamyl-L-cysteine + glycine + ATP = glutathione + ADP + phosphate + H(+) [RHEA:13557]

Pathway: glutathione biosynthesis (sulfur metabolism) in Xanthomonas hortorum pv. vitians.
